Organism: Plesiomonas shigelloides MS-17-188, genome GCF_003019855.1 (Gammaproteobacteria); 8 of 16 orthologous groups of one pathway present.

- RpoA, DNA-directed RNA polymerase, alpha subunit/40 kD subunit (COG0202): C7R88_RS09285 (WP_010862707.1, 329 aa)
- RpoB, DNA-directed RNA polymerase, beta subunit/140 kD subunit (COG0085): C7R88_RS12210 (WP_010864821.1, 1342 aa)
- RpoC, DNA-directed RNA polymerase, beta' subunit/160 kD subunit (COG0086): C7R88_RS12215 (WP_106911710.1, 1407 aa)
- RpoD, DNA-directed RNA polymerase, sigma subunit (sigma70/sigma32) (COG0568): C7R88_RS08495 (WP_010862556.1, 615 aa), C7R88_RS09870 (WP_039045956.1, 283 aa), C7R88_RS14675 (WP_010864355.1, 327 aa)
- RpoE, DNA-directed RNA polymerase specialized sigma subunit, sigma24 family (COG1595): C7R88_RS14550 (WP_010864380.1, 191 aa)
- RpoN, DNA-directed RNA polymerase specialized sigma subunit, sigma54 homolog (COG1508): C7R88_RS09035 (WP_064977151.1, 499 aa)
- RpoZ, DNA-directed RNA polymerase, subunit K/omega (COG1758): C7R88_RS11575 (WP_010864937.1, 91 aa)
- FliA, DNA-directed RNA polymerase specialized sigma subunit (COG1191): C7R88_RS06515 (WP_197665266.1, 223 aa), C7R88_RS10515 (WP_039046376.1, 249 aa)
Not found in this genome: RpoE (COG3343), RpoEps (COG5503), RpoF (COG1460), RPB5 (COG2012), RPB7 (COG1095), RPB9 (COG1594), RPB11 (COG1761), RPC10 (COG1996)

Pathway or system: RNA polymerase.
